MapMan bin: Amino acid metabolism > biosynthesis > pyruvate family > pyruvate-derived amino acids > acetolactate synthase complex > regulatory subunit
Species: Hordeum vulgare
Database: MapMan bin assignment (PLAZA 5.0)
Identifier: 4.1.3.2.1.2
Parent bin: Amino acid metabolism > biosynthesis > pyruvate family > pyruvate-derived amino acids > acetolactate synthase complex

Genes assigned to this bin (2):
- Horvu_MOREX_4H01G094900
- Horvu_MOREX_6H01G329200
